Organism: Anhinga rufa. Proteins placed by automatic annotation (unreviewed entries).

Member: diphosphomevalonate decarboxylase (EC 4.1.1.33). Genes: Mvd (ANHRUF_R03780, A0A7L3GNZ2)
  (R)-5-diphosphomevalonate + ATP = isopentenyl diphosphate + ADP + CO2 + phosphate [RHEA:23732]
Member: 7-dehydrocholesterol reductase (EC 1.3.1.21). Genes: Dhcr7 (ANHRUF_R00519, A0A7L3GMW0)
  cholesterol + NADP(+) = 7-dehydrocholesterol + NADPH + H(+) [RHEA:23984]
  7-dehydrodesmosterol + NADPH + H(+) = desmosterol + NADP(+) [RHEA:46740]

Pathway: cholesterol biosynthesis (steroid biosynthesis) in Anhinga rufa.
